EMBL GEMs Acetomicrobium mobile DSM 13181: Inorganic Ion Transport and Metabolism
Organism: Acetomicrobium mobile DSM 13181
25 reactions and 13 genes.
The model file names no subsystems; reactions are grouped by the subsystem or pathway that their identifiers have in BiGG, VMH, KEGG or MetaCyc, so a group may be only a fragment of its pathway.

- H+ [cytosol] + 2 Chloride [periplasm] -> 2 Chloride [cytosol] + H+ [periplasm]. Chloride transport out via proton antiport (2:1) (periplasm), no gene assigned.
- ATP [cytosol] + H2O [cytosol] + Fe-enterobactin [periplasm] -> ADP [cytosol] + Fe-enterobactin [cytosol] + H+ [cytosol] + Phosphate [cytosol]. Fe-enterobactin transport via ABC system (periplasm) (EC 3.6.3.34), no gene assigned.
- 2 Fe-enterobactin + Reduced FMN -> 2 Enterochelin + 2 Fe2+ + FMN + 2 H+ in the cytosol. Fe-enterobactin reduction (Fe(III)-unloading), no gene assigned.
- Fe2+ [cytosol] + H+ [periplasm] -> H+ [cytosol] + Fe2+ [periplasm]. Iron (Fe+2) transport out via proton antiport (periplasm), encoded by WP_014805990.1.
- ATP [cytosol] + H2O [cytosol] + Fe2+ [periplasm] -> ADP [cytosol] + Fe2+ [cytosol] + H+ [cytosol] + Phosphate [cytosol]. Iron (II) transport via ABC system (periplasm), encoded by WP_014807469.1 or WP_014807525.1.
- Fe2+ [periplasm] -> Fe2+ [cytosol]. Iron (+2) transport in via permease (no H+), encoded by WP_014807085.1.
- Enterochelin [periplasm] + H+ [periplasm] -> H+ [cytosol] + Enterochelin [extracellular space]. Enterochelin transport (secretion periplasm), encoded by WP_014807827.1.
- Hydrogen sulfide + 2 O2 -> 2 H+ + Sulfate in the cytosol. Hydrogen sulfide oxidation, no gene assigned.
- H+ [periplasm] + Potassium [periplasm] -> H+ [cytosol] + Potassium [cytosol]. Potassium transport in via proton symport (periplasm), encoded by WP_014806892.1 or (WP_014806891.1 and WP_014806892.1).
- ATP [cytosol] + H2O [cytosol] + Magnesium [periplasm] -> ADP [cytosol] + H+ [cytosol] + Magnesium [cytosol] + Phosphate [cytosol]. Magnesium (Mg+2) ABC transporter (ubtake, periplasm) (EC 3.6.3.2), encoded by WP_014807109.1.
- Ammonium [periplasm] <-> Ammonium [cytosol]. Ammonia reversible transport (periplasm), spontaneous (no gene).
- Nickel [cytosol] + H+ [periplasm] -> H+ [cytosol] + Nickel [periplasm]. Nickle (Ni+2) transport out via proton antiport (periplasm), encoded by WP_014805990.1.
- H+ [periplasm] + Sulfate [periplasm] -> H+ [cytosol] + Sulfate [cytosol]. Sulfate transport in via proton symport (periplasm to cytoplasm), no gene assigned.
- Cadmium [cytosol] + H+ [periplasm] -> H+ [cytosol] + Cadmium [periplasm]. Cadmium (Cd+2) transport out via proton antiport (periplasm), encoded by WP_014805990.1.
- Cadmium [periplasm] -> Cadmium [cytosol]. Cadmium (+2) transport in via permease (no H+), encoded by WP_014807085.1.
- Co2+ [cytosol] + H+ [periplasm] -> H+ [cytosol] + Co2+ [periplasm]. Cobalt (Co+2) transport out via proton antiport (periplasm), encoded by WP_014805990.1.
- Co2+ [periplasm] -> Co2+ [cytosol]. Cobalt transport in via permease (no H+), encoded by WP_014807085.1.
- ATP [cytosol] + Cu2+ [cytosol] + H2O [cytosol] -> ADP [cytosol] + H+ [cytosol] + Phosphate [cytosol] + Cu2+ [periplasm]. Copper (Cu+2) ABC transporter (periplasm) (EC 3.6.3.4), encoded by WP_041459775.1.
- Cu2+ [periplasm] -> Cu2+ [cytosol]. Copper transport in via permease (no H+), encoded by WP_014807085.1.
- Mn2+ [cytosol] + H+ [periplasm] -> H+ [cytosol] + Mn2+ [periplasm]. Manganese (Mn+2) transport out via proton antiport (periplasm), encoded by WP_014805990.1.
- Mn2+ [periplasm] -> Mn2+ [cytosol]. Manganese transport in via permease (no H+), encoded by WP_014807085.1.
- ATP [cytosol] + H2O [cytosol] + Zinc [cytosol] -> ADP [cytosol] + H+ [cytosol] + Phosphate [cytosol] + Zinc [periplasm]. Zinc (Zn+2) ABC transporter, efflux (periplasm) (EC 3.6.3.5), encoded by WP_041459774.1.
- Zinc [periplasm] -> Zinc [cytosol]. Zinc transport in via permease (no H+), encoded by WP_014807085.1.
- Zinc [cytosol] + H+ [periplasm] -> H+ [cytosol] + Zinc [periplasm]. Zinc (Zn+2) transport out via proton antiport (periplasm), encoded by WP_014805990.1.
- ATP [cytosol] + H2O [cytosol] + Zinc [periplasm] -> ADP [cytosol] + H+ [cytosol] + Phosphate [cytosol] + Zinc [cytosol]. Zinc (Zn+2) transport via ABC system (periplasm) (EC 3.6.3.5), encoded by WP_014807865.1 and WP_014807866.1 and WP_014807867.1.

Genes: WP_014805990.1, WP_014807085.1, WP_041459775.1, WP_014807469.1, WP_014807525.1, WP_014807827.1, WP_014806892.1, WP_014806891.1, WP_014807109.1, WP_041459774.1, WP_014807865.1, WP_014807866.1, WP_014807867.1